Chorismate biosynthesis in Thioclava indica

Class: Metabolic intermediate biosynthesis. Proteins placed by automatic annotation (unreviewed entries).

Sub-pathway: chorismate from D-erythrose 4-phosphate and phosphoenolpyruvate
Step 2 of 7: 3-dehydroquinate synthase (EC 4.2.3.4). Genes: aroB (DT23_06600, A0A074JE13)
  7-phospho-2-dehydro-3-deoxy-D-arabino-heptonate = 3-dehydroquinate + phosphate [RHEA:21968]
Step 3 of 7: 3-dehydroquinate dehydratase (EC 4.2.1.10). Genes: aroQ (DT23_13450, A0A074JXL4)
  3-dehydroquinate = 3-dehydroshikimate + H2O [RHEA:21096]
Step 4 of 7: shikimate dehydrogenase (NADP(+)) (EC 1.1.1.25). Genes: aroE (DT23_10765, A0A074KHI4)
  shikimate + NADP(+) = 3-dehydroshikimate + NADPH + H(+) [RHEA:17737]
Step 5 of 7: shikimate kinase (EC 2.7.1.71). Genes: aroK (DT23_06605, A0A074JBA7)
  shikimate + ATP = 3-phosphoshikimate + ADP + H(+) [RHEA:13121]
Step 6 of 7: 3-phosphoshikimate 1-carboxyvinyltransferase (EC 2.5.1.19). Genes: aroA (DT23_01385, A0A074KJF4)
  3-phosphoshikimate + phosphoenolpyruvate = 5-O-(1-carboxyvinyl)-3-phosphoshikimate + phosphate [RHEA:21256]
Step 7 of 7: chorismate synthase (EC 4.2.3.5). Genes: aroC (DT23_11240, A0A074JTD0)
  5-O-(1-carboxyvinyl)-3-phosphoshikimate = chorismate + phosphate [RHEA:21020]
